Galactose metabolism in Sphingorhabdus wooponensis

Class: Carbohydrate metabolism. Proteins placed by automatic annotation (unreviewed entries).

Member: UDP-glucose--hexose-1-phosphate uridylyltransferase (EC 2.7.7.12). Genes: D7D48_01260 (A0A3R8Q273)
  alpha-D-galactose 1-phosphate + UDP-alpha-D-glucose = alpha-D-glucose 1-phosphate + UDP-alpha-D-galactose [RHEA:13989]
Member: UDP-glucose 4-epimerase (EC 5.1.3.2). Genes: galE (D7D48_06895, A0A426RUK1)
  UDP-alpha-D-glucose = UDP-alpha-D-galactose [RHEA:22168]
